A KEGG organism pathway
Organism: Halorussus gelatinilyticus (Prokaryotes > Archaea > Methanobacteriota > Halorussus)
Derived from the reference map by orthology, which does not show that the pathway is active here.

## Reaction sequence 1
1) Propanoyl-CoA => (S)-Methylmalonyl-CoA. ATP + Propanoyl-CoA + HCO3- <=> ADP + Orthophosphate + (S)-Methylmalonyl-CoA (R01859, EC 6.4.1.3). Catalysed by acetyl-CoA/propionyl-CoA/long-chain acyl-CoA carboxylase, biotin carboxylase, biotin carboxyl carrier protein: M0R88_00910; acetyl-CoA/propionyl-CoA carboxylase carboxyl transferase subunit: M0R88_00870; acetyl-CoA/propionyl-CoA carboxylase, PccX subunit: M0R88_00875.
2) (S)-Methylmalonyl-CoA <=> (R)-Methylmalonyl-CoA. (R)-Methylmalonyl-CoA <=> (S)-Methylmalonyl-CoA (R02765, EC 5.1.99.1). Catalysed by methylmalonyl-CoA/ethylmalonyl-CoA epimerase: mce (M0R88_11175), M0R88_16095.
3) (R)-Methylmalonyl-CoA <=> Succinyl-CoA (R00833, EC 5.4.99.2). Catalysed by methylmalonyl-CoA mutase, N-terminal domain: M0R88_11245, M0R88_13905; methylmalonyl-CoA mutase, C-terminal domain: M0R88_13625.

## Further reactions
L-Leucine <=> 4-Methyl-2-oxopentanoate. L-Leucine + 2-Oxoglutarate <=> 4-Methyl-2-oxopentanoate + L-Glutamate (R01090, EC 2.6.1.42). Catalysed by branched-chain amino acid aminotransferase: M0R88_07215, M0R88_11285.
Enzyme N6-(dihydrolipoyl)lysine => Enzyme N6-(lipoyl)lysine. Enzyme N6-(dihydrolipoyl)lysine + NAD+ <=> Enzyme N6-(lipoyl)lysine + NADH + H+ (R07618, EC 1.8.1.4). Catalysed by dihydrolipoyl dehydrogenase: lpdA (M0R88_06975).
3-Methylbutanoyl-CoA => 3-Methylcrotonyl-CoA. 3-Methylbutanoyl-CoA + FAD <=> 3-Methylcrotonyl-CoA + FADH2 (R04095, EC 1.3.8.7). Catalysed by acyl-CoA dehydrogenase: M0R88_10185.
(S)-2-Methylbutanoyl-CoA => 2-Methylbut-2-enoyl-CoA. (S)-2-Methylbutanoyl-CoA + Acceptor <=> 2-Methylbut-2-enoyl-CoA + Reduced acceptor (R03172, EC 1.3.8.7). Catalysed by acyl-CoA dehydrogenase: M0R88_10185.
2-Methylacetoacetyl-CoA => Propanoyl-CoA + Acetyl-CoA. Propanoyl-CoA + Acetyl-CoA <=> CoA + 2-Methylacetoacetyl-CoA (R00927, EC 2.3.1.16). Catalysed by acetyl-CoA acyltransferase: M0R88_04920.
Acetyl-CoA <=> Acetoacetyl-CoA. 2 Acetyl-CoA <=> CoA + Acetoacetyl-CoA (R00238, EC 2.3.1.16, 2.3.1.9). Catalysed by acetyl-CoA C-acetyltransferase: M0R88_14870, M0R88_17175, M0R88_17475; acetyl-CoA acyltransferase: M0R88_04920.
Acetyl-CoA + Acetoacetyl-CoA => (S)-3-Hydroxy-3-methylglutaryl-CoA. (S)-3-Hydroxy-3-methylglutaryl-CoA + CoA <=> Acetyl-CoA + H2O + Acetoacetyl-CoA (R01978, EC 2.3.3.10). Catalysed by hydroxymethylglutaryl-CoA synthase: hmgB (M0R88_01450), M0R88_17480.
2-Methylpropanoyl-CoA => 2-Methylprop-2-enoyl-CoA. 2-Methylpropanoyl-CoA + Acceptor <=> 2-Methylprop-2-enoyl-CoA + Reduced acceptor (R02661, EC 1.3.8.7). Catalysed by acyl-CoA dehydrogenase: M0R88_10185.
(S)-Methylmalonate semialdehyde => Methylmalonate. (S)-Methylmalonate semialdehyde + NAD+ + H2O <=> Methylmalonate + NADH + H+ (R03869, EC 1.2.1.3). Catalysed by aldehyde dehydrogenase (NAD+): M0R88_00435, M0R88_07970, M0R88_16980.
L-Valine <=> 3-Methyl-2-oxobutanoic acid. L-Valine + 2-Oxoglutarate <=> 3-Methyl-2-oxobutanoic acid + L-Glutamate (R01214, EC 2.6.1.42). Catalysed by branched-chain amino acid aminotransferase: M0R88_07215, M0R88_11285.
L-Isoleucine <=> (S)-3-Methyl-2-oxopentanoic acid. L-Isoleucine + 2-Oxoglutarate <=> (S)-3-Methyl-2-oxopentanoic acid + L-Glutamate (R02199, EC 2.6.1.42). Catalysed by branched-chain amino acid aminotransferase: M0R88_07215, M0R88_11285.

This pathway is Valine, leucine and isoleucine degradation - Halorussus gelatinilyticus.
KEGG pathway haxz00280
Class: Metabolism > Amino acid metabolism

## Modules complete in this genome
Propanoyl-CoA metabolism, propanoyl-CoA => succinyl-CoA (M00741)
